# Gorai.009G236900 targets (part 1 of 2)

Organism: Gossypium raimondii
Source: PlantRegMap
Method: promoter scan with the factor's binding motif, no further support

Genes with the motif in their promoter (2004):
Gorai.013G227200, Gorai.004G041700, Gorai.001G262800, Gorai.N019100, Gorai.010G213600, Gorai.009G075000, Gorai.011G228900, Gorai.007G117900, Gorai.006G228800, Gorai.004G169700, Gorai.012G014100, Gorai.001G243300, Gorai.003G084300, Gorai.005G007300, Gorai.012G175500, Gorai.005G022800, Gorai.005G163600, Gorai.012G140000, Gorai.004G119600, Gorai.003G001700, Gorai.011G162100, Gorai.008G089600, Gorai.002G249800, Gorai.011G249800, Gorai.009G316600,
Gorai.011G184900, Gorai.007G205500, Gorai.008G028900, Gorai.009G160500, Gorai.001G153800, Gorai.004G068700, Gorai.007G068000, Gorai.009G237000, Gorai.010G200500, Gorai.N001200, Gorai.008G260000, Gorai.012G151900, Gorai.008G008100, Gorai.005G054300, Gorai.012G077000, Gorai.001G252200, Gorai.007G297200, Gorai.011G211500, Gorai.002G083400, Gorai.006G234200, Gorai.013G181100, Gorai.010G094300, Gorai.004G065600, Gorai.011G216400, Gorai.007G152600,
Gorai.013G077000, Gorai.011G152300, Gorai.013G057500, Gorai.003G044500, Gorai.004G261400, Gorai.004G082300, Gorai.006G195100, Gorai.007G174400, Gorai.002G023300, Gorai.009G007900, Gorai.012G033700, Gorai.009G093700, Gorai.004G233100, Gorai.013G268700, Gorai.012G041700, Gorai.011G281100, Gorai.013G271700, Gorai.004G278900, Gorai.005G225000, Gorai.007G258500, Gorai.010G233300, Gorai.008G263200, Gorai.011G187400, Gorai.010G165200, Gorai.003G153200,
Gorai.011G066200, Gorai.010G131300, Gorai.004G254700, Gorai.007G296000, Gorai.007G362700, Gorai.007G354700, Gorai.002G113800, Gorai.013G134200, Gorai.009G059200, Gorai.009G061700, Gorai.009G427600, Gorai.001G117200, Gorai.010G086400, Gorai.002G174600, Gorai.013G115900, Gorai.006G246100, Gorai.011G129600, Gorai.007G274900, Gorai.013G097800, Gorai.010G012500, Gorai.006G211500, Gorai.001G186500, Gorai.008G125200, Gorai.006G234000, Gorai.001G157800,
Gorai.007G302200, Gorai.010G226600, Gorai.011G246800, Gorai.007G338500, Gorai.010G143800, Gorai.001G233900, Gorai.012G029400, Gorai.011G037300, Gorai.003G043100, Gorai.007G280600, Gorai.006G145900, Gorai.002G102800, Gorai.013G222200, Gorai.007G302700, Gorai.005G200700, Gorai.003G100200, Gorai.005G230800, Gorai.004G157000, Gorai.002G214100, Gorai.001G087900, Gorai.008G049400, Gorai.010G202400, Gorai.004G291400, Gorai.008G174200, Gorai.006G051500,
Gorai.012G149300, Gorai.009G151300, Gorai.005G157300, Gorai.012G082200, Gorai.009G170500, Gorai.005G138100, Gorai.005G218300, Gorai.002G043300, Gorai.013G196200, Gorai.013G132300, Gorai.003G039900, Gorai.005G234500, Gorai.007G295800, Gorai.008G298700, Gorai.004G087900, Gorai.005G129000, Gorai.007G343300, Gorai.004G007300, Gorai.005G168300, Gorai.003G129200, Gorai.007G095200, Gorai.005G074900, Gorai.013G069900, Gorai.009G207900, Gorai.011G080300,
Gorai.001G034400, Gorai.001G255600, Gorai.009G092000, Gorai.005G150700, Gorai.008G152200, Gorai.007G299500, Gorai.006G061900, Gorai.001G258900, Gorai.010G194200, Gorai.007G366200, Gorai.011G204100, Gorai.007G120900, Gorai.005G225400, Gorai.010G127200, Gorai.009G132600, Gorai.009G075400, Gorai.008G050900, Gorai.011G227300, Gorai.004G194000, Gorai.008G014700, Gorai.007G163000, Gorai.007G040800, Gorai.001G160300, Gorai.008G126100, Gorai.010G153300,
Gorai.012G146600, Gorai.004G048500, Gorai.008G228100, Gorai.007G266700, Gorai.003G177200, Gorai.007G234100, Gorai.001G241400, Gorai.005G129800, Gorai.010G029000, Gorai.007G301300, Gorai.007G033000, Gorai.005G065800, Gorai.009G384300, Gorai.001G207800, Gorai.004G067300, Gorai.007G015600, Gorai.010G163400, Gorai.011G214400, Gorai.011G253800, Gorai.004G045400, Gorai.004G079200, Gorai.010G182400, Gorai.011G169900, Gorai.002G244700, Gorai.003G019100,
Gorai.008G235900, Gorai.013G166600, Gorai.006G058000, Gorai.008G030400, Gorai.009G065500, Gorai.004G090100, Gorai.007G170200, Gorai.011G088000, Gorai.009G036500, Gorai.012G083500, Gorai.009G129800, Gorai.007G107800, Gorai.011G029700, Gorai.010G156300, Gorai.004G228700, Gorai.005G152700, Gorai.013G148100, Gorai.003G132300, Gorai.004G074700, Gorai.003G116100, Gorai.010G108400, Gorai.007G356500, Gorai.006G165800, Gorai.006G109800, Gorai.012G012300,
Gorai.006G111300, Gorai.004G141800, Gorai.012G071600, Gorai.011G213000, Gorai.012G042300, Gorai.007G097600, Gorai.004G005100, Gorai.009G273400, Gorai.013G046900, Gorai.002G193700, Gorai.011G162200, Gorai.012G065200, Gorai.007G133400, Gorai.002G107800, Gorai.005G104900, Gorai.007G107900, Gorai.004G219700, Gorai.013G196100, Gorai.008G118400, Gorai.007G050100, Gorai.012G105000, Gorai.009G244600, Gorai.002G136400, Gorai.008G244500, Gorai.009G294400,
Gorai.004G096500, Gorai.009G180900, Gorai.002G031500, Gorai.006G158900, Gorai.008G077100, Gorai.013G147700, Gorai.006G023600, Gorai.004G006500, Gorai.004G105500, Gorai.008G027300, Gorai.006G003600, Gorai.007G136100, Gorai.007G241800, Gorai.009G036800, Gorai.006G257300, Gorai.011G296000, Gorai.009G286700, Gorai.002G016800, Gorai.013G231400, Gorai.006G030900, Gorai.006G071800, Gorai.007G060200, Gorai.003G131400, Gorai.004G183900, Gorai.009G197600,
Gorai.002G267900, Gorai.002G150800, Gorai.013G225300, Gorai.007G202800, Gorai.001G014200, Gorai.004G241400, Gorai.011G276100, Gorai.007G162300, Gorai.008G155800, Gorai.009G290900, Gorai.013G208200, Gorai.001G121300, Gorai.004G252200, Gorai.004G069600, Gorai.011G123200, Gorai.011G164800, Gorai.001G210000, Gorai.013G079500, Gorai.001G024800, Gorai.005G054700, Gorai.011G152600, Gorai.004G231200, Gorai.002G088600, Gorai.006G204400, Gorai.N006300,
Gorai.012G172900, Gorai.001G144200, Gorai.010G074900, Gorai.005G057900, Gorai.006G148300, Gorai.005G019000, Gorai.001G041800, Gorai.013G189900, Gorai.007G321700, Gorai.007G109200, Gorai.012G081700, Gorai.004G265600, Gorai.008G120600, Gorai.001G012000, Gorai.010G159200, Gorai.004G275000, Gorai.007G015900, Gorai.001G088200, Gorai.005G190200, Gorai.012G088300, Gorai.002G163600, Gorai.001G163900, Gorai.006G178900, Gorai.004G203300, Gorai.002G025100,
Gorai.013G163400, Gorai.007G064800, Gorai.004G159000, Gorai.008G124200, Gorai.008G291300, Gorai.009G321200, Gorai.009G258800, Gorai.008G169400, Gorai.008G287100, Gorai.009G075200, Gorai.004G172700, Gorai.006G274100, Gorai.009G390300, Gorai.002G202300, Gorai.007G255400, Gorai.008G061400, Gorai.001G056100, Gorai.012G148700, Gorai.012G119300, Gorai.011G247300, Gorai.010G164500, Gorai.004G165800, Gorai.007G001500, Gorai.001G120200, Gorai.008G284100,
Gorai.006G129000, Gorai.001G268500, Gorai.006G193400, Gorai.009G395200, Gorai.009G238700, Gorai.004G049100, Gorai.011G053700, Gorai.010G202000, Gorai.007G233500, Gorai.002G170100, Gorai.005G042500, Gorai.005G002500, Gorai.007G262700, Gorai.008G168400, Gorai.011G153900, Gorai.011G152200, Gorai.007G370200, Gorai.002G143900, Gorai.007G198600, Gorai.004G079400, Gorai.001G043900, Gorai.009G202200, Gorai.009G433100, Gorai.002G252600, Gorai.010G182200,
Gorai.006G125100, Gorai.009G338800, Gorai.005G191400, Gorai.009G047500, Gorai.006G219900, Gorai.006G104800, Gorai.005G018300, Gorai.002G261400, Gorai.008G237900, Gorai.008G002300, Gorai.004G129400, Gorai.007G000800, Gorai.008G113500, Gorai.013G014100, Gorai.005G008500, Gorai.006G143000, Gorai.007G196700, Gorai.011G160700, Gorai.008G157500, Gorai.002G060900, Gorai.012G028700, Gorai.004G049500, Gorai.009G132200, Gorai.006G181300, Gorai.005G195600,
Gorai.005G194900, Gorai.004G146400, Gorai.008G144500, Gorai.009G186900, Gorai.012G140200, Gorai.008G257400, Gorai.006G172200, Gorai.012G016800, Gorai.012G127100, Gorai.010G123000, Gorai.005G089400, Gorai.001G148100, Gorai.007G084300, Gorai.001G222400, Gorai.001G187800, Gorai.013G156800, Gorai.013G108800, Gorai.011G107400, Gorai.007G212300, Gorai.009G257600, Gorai.006G264100, Gorai.004G117200, Gorai.007G308700, Gorai.007G049000, Gorai.009G243000,
Gorai.008G248400, Gorai.001G071100, Gorai.005G208900, Gorai.011G287700, Gorai.008G259100, Gorai.007G120400, Gorai.001G031700, Gorai.004G230500, Gorai.007G270200, Gorai.011G264200, Gorai.003G041700, Gorai.004G160700, Gorai.009G276500, Gorai.011G103800, Gorai.002G003100, Gorai.012G011700, Gorai.009G262200, Gorai.004G011500, Gorai.002G205200, Gorai.009G135600, Gorai.010G093400, Gorai.001G110600, Gorai.011G165200, Gorai.007G246700, Gorai.N005300,
Gorai.007G270800, Gorai.008G263100, Gorai.011G046900, Gorai.006G015200, Gorai.001G152400, Gorai.008G223300, Gorai.001G272400, Gorai.003G170300, Gorai.008G206400, Gorai.002G231000, Gorai.010G049000, Gorai.005G126800, Gorai.009G116800, Gorai.003G033000, Gorai.005G026500, Gorai.007G165700, Gorai.011G242100, Gorai.007G249200, Gorai.008G031200, Gorai.004G292900, Gorai.006G106400, Gorai.002G151500, Gorai.010G180100, Gorai.007G079200, Gorai.009G216000,
Gorai.004G182600, Gorai.004G152400, Gorai.001G181000, Gorai.012G041400, Gorai.007G216900, Gorai.007G171700, Gorai.001G139500, Gorai.011G015600, Gorai.007G091800, Gorai.002G004700, Gorai.010G005400, Gorai.012G135300, Gorai.008G136600, Gorai.005G233700, Gorai.004G263800, Gorai.009G134000, Gorai.011G136500, Gorai.008G124100, Gorai.005G192000, Gorai.008G168600, Gorai.003G060100, Gorai.004G146800, Gorai.003G033500, Gorai.009G009900, Gorai.005G160000,
Gorai.003G167400, Gorai.012G112800, Gorai.005G188600, Gorai.006G233600, Gorai.005G137000, Gorai.013G145700, Gorai.007G217000, Gorai.008G195600, Gorai.008G071500, Gorai.003G058100, Gorai.002G149900, Gorai.009G066100, Gorai.007G266600, Gorai.006G155700, Gorai.008G194300, Gorai.008G083100, Gorai.004G023300, Gorai.012G133700, Gorai.001G078100, Gorai.007G170300, Gorai.003G024600, Gorai.012G135900, Gorai.002G137800, Gorai.009G068100, Gorai.007G054700,
Gorai.010G055500, Gorai.013G128800, Gorai.012G005900, Gorai.009G130700, Gorai.005G237600, Gorai.006G269200, Gorai.008G029200, Gorai.011G287200, Gorai.009G279600, Gorai.012G113600, Gorai.012G087500, Gorai.003G107900, Gorai.007G373200, Gorai.009G246200, Gorai.006G097500, Gorai.009G386100, Gorai.004G293300, Gorai.013G071000, Gorai.002G091500, Gorai.005G066700, Gorai.005G236400, Gorai.013G061000, Gorai.N001400, Gorai.005G082300, Gorai.009G057800,
Gorai.005G256400, Gorai.012G143500, Gorai.009G397000, Gorai.003G068100, Gorai.011G203600, Gorai.006G060900, Gorai.008G155900, Gorai.008G035700, Gorai.001G229700, Gorai.007G157300, Gorai.008G008600, Gorai.007G231600, Gorai.004G246100, Gorai.001G072700, Gorai.013G203500, Gorai.003G051000, Gorai.008G040300, Gorai.010G103400, Gorai.009G207800, Gorai.007G373600, Gorai.001G099500, Gorai.007G155900, Gorai.001G072000, Gorai.005G056100, Gorai.006G209700,
Gorai.011G128200, Gorai.002G119400, Gorai.008G082400, Gorai.009G353500, Gorai.009G182600, Gorai.001G116000, Gorai.003G083500, Gorai.008G268100, Gorai.004G037600, Gorai.008G282200, Gorai.013G063100, Gorai.007G167400, Gorai.011G279300, Gorai.005G109600, Gorai.010G122500, Gorai.005G069500, Gorai.001G168200, Gorai.007G230500, Gorai.001G123900, Gorai.002G191300, Gorai.001G189300, Gorai.010G213100, Gorai.010G121400, Gorai.009G205000, Gorai.007G326700,
Gorai.010G071200, Gorai.010G189500, Gorai.013G082100, Gorai.002G145700, Gorai.006G221000, Gorai.001G173200, Gorai.008G059600, Gorai.004G026500, Gorai.006G021500, Gorai.002G223200, Gorai.008G079100, Gorai.008G241400, Gorai.006G145600, Gorai.003G181500, Gorai.007G374200, Gorai.011G125700, Gorai.010G130300, Gorai.010G117200, Gorai.012G128900, Gorai.004G235700, Gorai.005G097600, Gorai.006G266700, Gorai.007G092100, Gorai.007G184400, Gorai.013G272000,
Gorai.009G082600, Gorai.013G246400, Gorai.007G109400, Gorai.005G157700, Gorai.013G022600, Gorai.009G195900, Gorai.009G067500, Gorai.009G280100, Gorai.008G053200, Gorai.006G261700, Gorai.005G232600, Gorai.011G140600, Gorai.005G247400, Gorai.011G287000, Gorai.007G198300, Gorai.005G148900, Gorai.009G385500, Gorai.003G082900, Gorai.011G112600, Gorai.004G020600, Gorai.002G176500, Gorai.011G009800, Gorai.006G189700, Gorai.005G099700, Gorai.011G265300,
Gorai.009G142400, Gorai.008G273800, Gorai.N011100, Gorai.006G192700, Gorai.010G242900, Gorai.006G037300, Gorai.009G377700, Gorai.006G167000, Gorai.013G074300, Gorai.004G149600, Gorai.011G028700, Gorai.003G093900, Gorai.001G258700, Gorai.001G159700, Gorai.011G089900, Gorai.010G180400, Gorai.008G187600, Gorai.007G157900, Gorai.010G134900, Gorai.005G114700, Gorai.010G246400, Gorai.009G307100, Gorai.011G270400, Gorai.013G247400, Gorai.008G287700,
Gorai.008G143300, Gorai.007G223100, Gorai.010G167900, Gorai.004G179900, Gorai.003G011700, Gorai.013G192600, Gorai.002G254600, Gorai.009G110400, Gorai.003G095800, Gorai.002G156300, Gorai.009G432500, Gorai.003G067900, Gorai.008G223000, Gorai.013G074800, Gorai.005G106700, Gorai.009G056200, Gorai.006G223900, Gorai.010G057200, Gorai.001G230400, Gorai.009G061600, Gorai.006G247500, Gorai.006G006900, Gorai.002G258000, Gorai.007G035600, Gorai.011G262700,
Gorai.008G100500, Gorai.005G151000, Gorai.008G081100, Gorai.004G036900, Gorai.009G295800, Gorai.007G248700, Gorai.002G109000, Gorai.007G088100, Gorai.004G125600, Gorai.008G197400, Gorai.002G102600, Gorai.002G126300, Gorai.008G048000, Gorai.002G179200, Gorai.009G450900, Gorai.010G213900, Gorai.006G013100, Gorai.011G154000, Gorai.002G267300, Gorai.013G181300, Gorai.010G116500, Gorai.007G376300, Gorai.002G041800, Gorai.005G018200, Gorai.002G184200,
Gorai.013G262900, Gorai.004G150300, Gorai.013G000900, Gorai.003G173500, Gorai.008G142500, Gorai.010G222200, Gorai.009G273600, Gorai.004G052100, Gorai.005G079600, Gorai.010G097600, Gorai.003G100300, Gorai.004G292100, Gorai.009G180200, Gorai.001G157000, Gorai.004G269500, Gorai.007G004800, Gorai.002G082000, Gorai.005G207400, Gorai.002G080400, Gorai.012G008600, Gorai.002G128900, Gorai.001G086600, Gorai.007G251300, Gorai.009G121200, Gorai.008G126200,
Gorai.009G313300, Gorai.005G226900, Gorai.006G272200, Gorai.002G210600, Gorai.003G119300, Gorai.007G270900, Gorai.010G023800, Gorai.012G086500, Gorai.008G055800, Gorai.011G161200, Gorai.013G263400, Gorai.008G182000, Gorai.010G098100, Gorai.007G127800, Gorai.008G025700, Gorai.007G348400, Gorai.010G083400, Gorai.006G062200, Gorai.008G042900, Gorai.003G114100, Gorai.002G068200, Gorai.008G219900, Gorai.005G118500, Gorai.009G037100, Gorai.013G134100,
Gorai.004G073700, Gorai.012G067400, Gorai.009G396800, Gorai.001G261900, Gorai.009G298800, Gorai.009G411100, Gorai.002G012300, Gorai.001G028400, Gorai.009G279100, Gorai.008G259800, Gorai.008G088300, Gorai.007G007900, Gorai.012G005200, Gorai.011G056900, Gorai.007G362900, Gorai.009G315500, Gorai.009G017100, Gorai.011G106100, Gorai.013G019100, Gorai.003G178000, Gorai.008G054100, Gorai.007G123000, Gorai.009G116700, Gorai.011G218000, Gorai.003G121800,
Gorai.013G140700, Gorai.003G124600, Gorai.003G124200, Gorai.004G110900, Gorai.006G008000, Gorai.011G216700, Gorai.010G191900, Gorai.004G059200, Gorai.013G150300, Gorai.009G182400, Gorai.008G200900, Gorai.010G029300, Gorai.011G142600, Gorai.003G155900, Gorai.011G024600, Gorai.007G248900, Gorai.006G085700, Gorai.007G301700, Gorai.008G087300, Gorai.013G197600, Gorai.006G066700, Gorai.009G361400, Gorai.009G100100, Gorai.009G195800, Gorai.009G192400,
Gorai.004G048800, Gorai.004G135600, Gorai.002G241800, Gorai.007G216800, Gorai.001G179400, Gorai.007G122300, Gorai.009G013900, Gorai.007G134600, Gorai.005G186500, Gorai.007G114200, Gorai.008G268400, Gorai.006G042900, Gorai.003G119800, Gorai.003G044100, Gorai.002G113000, Gorai.001G106100, Gorai.007G301500, Gorai.009G099900, Gorai.011G205600, Gorai.008G149500, Gorai.011G229600, Gorai.005G225200, Gorai.006G182200, Gorai.011G105800, Gorai.005G241700,
Gorai.005G161900, Gorai.002G011000, Gorai.001G183200, Gorai.008G115400, Gorai.005G025300, Gorai.009G122100, Gorai.006G040400, Gorai.002G120800, Gorai.001G253600, Gorai.009G265600, Gorai.009G088400, Gorai.010G065400, Gorai.004G236100, Gorai.009G208900, Gorai.009G032300, Gorai.007G103300, Gorai.008G242600, Gorai.008G155500, Gorai.003G080500, Gorai.012G105500, Gorai.005G253200, Gorai.007G123500, Gorai.009G016200, Gorai.008G122200, Gorai.003G185600,
Gorai.004G252300, Gorai.011G273000, Gorai.004G172500, Gorai.008G149800, Gorai.011G111200, Gorai.010G054900, Gorai.009G397800, Gorai.008G095600, Gorai.009G426100, Gorai.005G015800, Gorai.004G184600, Gorai.009G199300, Gorai.009G165200, Gorai.011G074900, Gorai.004G267800, Gorai.004G256300, Gorai.008G227800, Gorai.001G227800, Gorai.003G096200, Gorai.002G006200, Gorai.003G083200, Gorai.007G256200, Gorai.011G228400, Gorai.013G026500, Gorai.007G147100,
Gorai.008G209800, Gorai.002G153000, Gorai.007G196200, Gorai.009G233600, Gorai.009G019200, Gorai.001G235500, Gorai.007G348900, Gorai.002G139200, Gorai.010G177600, Gorai.010G031700, Gorai.013G075600, Gorai.009G190200, Gorai.007G299800, Gorai.005G103500, Gorai.009G291400, Gorai.007G105400, Gorai.011G263600, Gorai.008G008500, Gorai.001G000100, Gorai.011G192500, Gorai.007G201700, Gorai.005G236200, Gorai.001G248300, Gorai.009G252100, Gorai.010G066500,
Gorai.013G046300, Gorai.N016200, Gorai.010G003800, Gorai.009G076300, Gorai.002G217700, Gorai.009G187200, Gorai.005G198000, Gorai.009G276600, Gorai.003G179500, Gorai.013G157500, Gorai.011G181700, Gorai.006G131400, Gorai.009G310400, Gorai.013G178500, Gorai.012G090200, Gorai.010G177800, Gorai.005G188500, Gorai.007G124500, Gorai.013G162000, Gorai.009G289000, Gorai.002G037500, Gorai.002G161100, Gorai.010G111200, Gorai.003G075400, Gorai.011G159000,
Gorai.007G209300, Gorai.N015900, Gorai.003G138300, Gorai.007G344000, Gorai.003G155100, Gorai.001G244300, Gorai.007G083300, Gorai.004G147800, Gorai.003G048400, Gorai.010G128800, Gorai.006G119700, Gorai.007G304800, Gorai.006G253800, Gorai.011G044900, Gorai.002G070600, Gorai.006G041200, Gorai.004G122700, Gorai.011G248200, Gorai.001G267700, Gorai.009G407400, Gorai.003G021600, Gorai.008G187800, Gorai.002G175300, Gorai.009G077900, Gorai.009G422700,
Gorai.012G019200, Gorai.011G148600, Gorai.009G005100, Gorai.005G099000, Gorai.009G109300, Gorai.011G294600, Gorai.009G276300, Gorai.005G006000, Gorai.010G024200, Gorai.009G300600, Gorai.001G039800, Gorai.001G049600, Gorai.013G026300, Gorai.010G245000, Gorai.008G036900, Gorai.006G033100, Gorai.006G240400, Gorai.005G005900, Gorai.002G228500, Gorai.005G267200, Gorai.008G201600, Gorai.006G219400, Gorai.004G227200, Gorai.008G022400, Gorai.007G090400,
Gorai.005G229200, Gorai.010G152100, Gorai.006G052400, Gorai.005G218200, Gorai.006G192400, Gorai.009G434700, Gorai.N004600, Gorai.009G426500, Gorai.003G018900, Gorai.006G086500, Gorai.009G102700, Gorai.009G045100, Gorai.008G053400, Gorai.013G121600, Gorai.008G062300, Gorai.004G264600, Gorai.009G251000, Gorai.004G050500, Gorai.009G358500, Gorai.N015700, Gorai.011G144600, Gorai.006G054300, Gorai.009G038400, Gorai.011G249600, Gorai.012G084200
